A KEGG organism pathway
Organism: Thalassotalea nanhaiensis (Prokaryotes > Bacteria > other Gammaproteobacteria > Thalassotalea)
Genes are placed on KEGG's reference pathway by orthology. The organism may not use every step.
Only part of this genome's gene assignments is listed here.

Reaction sequence 1 (genes listed for only part of it)
(1) D-Glyceraldehyde 3-phosphate + Pyruvate <=> 1-Deoxy-D-xylulose 5-phosphate. Pyruvate + D-Glyceraldehyde 3-phosphate <=> 1-Deoxy-D-xylulose 5-phosphate + CO2 (R05636, EC 2.2.1.7). Catalysed by 1-deoxy-D-xylulose-5-phosphate synthase: dxs (RI845_13695).
(2) 1-Deoxy-D-xylulose 5-phosphate => 2-C-Methyl-D-erythritol 4-phosphate. 2-C-Methyl-D-erythritol 4-phosphate + NADP+ <=> 1-Deoxy-D-xylulose 5-phosphate + NADPH + H+ (R05688, EC 1.1.1.267). Catalysed by 1-deoxy-D-xylulose-5-phosphate reductoisomerase: ispC (RI845_11945).
(3) 2-C-Methyl-D-erythritol 4-phosphate => 4-(Cytidine 5'-diphospho)-2-C-methyl-D-erythritol. 2-C-Methyl-D-erythritol 4-phosphate + CTP <=> 4-(Cytidine 5'-diphospho)-2-C-methyl-D-erythritol + Diphosphate (R05633, EC 2.7.7.60). Catalysed by 2-C-methyl-D-erythritol 4-phosphate cytidylyltransferase: ispD (RI845_04580).
(4) 4-(Cytidine 5'-diphospho)-2-C-methyl-D-erythritol => 2-Phospho-4-(cytidine 5'-diphospho)-2-C-methyl-D-erythritol. 4-(Cytidine 5'-diphospho)-2-C-methyl-D-erythritol + ATP <=> 2-Phospho-4-(cytidine 5'-diphospho)-2-C-methyl-D-erythritol + ADP (R05634, EC 2.7.1.148). Catalysed by 4-diphosphocytidyl-2-C-methyl-D-erythritol kinase: ispE (RI845_06840).
(5) 2-Phospho-4-(cytidine 5'-diphospho)-2-C-methyl-D-erythritol => 2-C-Methyl-D-erythritol 2,4-cyclodiphosphate. 2-Phospho-4-(cytidine 5'-diphospho)-2-C-methyl-D-erythritol <=> 2-C-Methyl-D-erythritol 2,4-cyclodiphosphate + CMP (R05637, EC 4.6.1.12). Catalysed by 2-C-methyl-D-erythritol 2,4-cyclodiphosphate synthase: ispF (RI845_04585).
(6) 2-C-Methyl-D-erythritol 2,4-cyclodiphosphate => 1-Hydroxy-2-methyl-2-butenyl 4-diphosphate. 2-C-Methyl-D-erythritol 2,4-cyclodiphosphate + 2 Reduced ferredoxin <=> 1-Hydroxy-2-methyl-2-butenyl 4-diphosphate + H2O + 2 Oxidized ferredoxin (R08689, EC 1.17.7.1). Catalysed by (E)-4-hydroxy-3-methylbut-2-enyl-diphosphate synthase: ispG (RI845_04190). Alternatively: 1-Hydroxy-2-methyl-2-butenyl 4-diphosphate + H2O + Oxidized flavodoxin <=> 2-C-Methyl-D-erythritol 2,4-cyclodiphosphate + Reduced flavodoxin (R10859, EC 1.17.7.3). Catalysed by (E)-4-hydroxy-3-methylbut-2-enyl-diphosphate synthase: ispG.
(7) 1-Hydroxy-2-methyl-2-butenyl 4-diphosphate => Isopentenyl diphosphate. 1-Hydroxy-2-methyl-2-butenyl 4-diphosphate + 2 Reduced ferredoxin + 2 H+ <=> Isopentenyl diphosphate + 2 Oxidized ferredoxin + H2O (R05884, EC 1.17.7.4). Catalysed by 4-hydroxy-3-methylbut-2-en-1-yl diphosphate reductase: ispH (RI845_14045).
(8) Isopentenyl diphosphate <=> Dimethylallyl diphosphate. Reaction R01123.

Reaction sequence 2 (genes listed for only part of it)
(1) Dimethylallyl diphosphate + Isopentenyl diphosphate => Geranyl diphosphate. Dimethylallyl diphosphate + Isopentenyl diphosphate <=> Diphosphate + Geranyl diphosphate (R01658, EC 2.5.1.1). Catalysed by farnesyl diphosphate synthase: ispA (RI845_13690).
(2) Geranyl diphosphate + Isopentenyl diphosphate => trans,trans-Farnesyl diphosphate. Geranyl diphosphate + Isopentenyl diphosphate <=> Diphosphate + trans,trans-Farnesyl diphosphate (R02003, EC 2.5.1.10). Catalysed by farnesyl diphosphate synthase: ispA.
(3) trans,trans-Farnesyl diphosphate + Isopentenyl diphosphate => Geranylgeranyl diphosphate. Reaction R02061.

Further reactions
- Acetyl-CoA <=> Acetoacetyl-CoA. 2 Acetyl-CoA <=> CoA + Acetoacetyl-CoA (R00238, EC 2.3.1.9). Catalysed by acetyl-CoA C-acetyltransferase: RI845_06995.
- 1-Hydroxy-2-methyl-2-butenyl 4-diphosphate => Dimethylallyl diphosphate. Dimethylallyl diphosphate + 2 Oxidized ferredoxin + H2O <=> 1-Hydroxy-2-methyl-2-butenyl 4-diphosphate + 2 Reduced ferredoxin + 2 H+ (R08210, EC 1.17.7.4). Catalysed by 4-hydroxy-3-methylbut-2-en-1-yl diphosphate reductase: ispH.
- trans,trans-Farnesyl diphosphate => all-trans-Octaprenyl diphosphate. trans,trans-Farnesyl diphosphate + 5 Isopentenyl diphosphate <=> all-trans-Octaprenyl diphosphate + 5 Diphosphate (R09248, EC 2.5.1.90). Catalysed by octaprenyl-diphosphate synthase: ispB (RI845_03940).

This pathway is Terpenoid backbone biosynthesis - Thalassotalea nanhaiensis.
KEGG pathway tnn00900
Class: Metabolism > Metabolism of terpenoids and polyketides
